Respiratory complex II (succinate dehydrogenase) in Physcomitrium patens

Organism: Physcomitrium patens. PlantSEED functional roles with their genes and reactions; genes were assigned by protein similarity to curated Arabidopsis enzymes.

Succinate dehydrogenase (ubiquinone) flavoprotein subunit SDH1/SDHA (EC 1.3.5.1)
  genes: Phpat.027G021700.1, Phpat.006G089600.1
  Succinate + Ubiquinone-8 => Fumarate + Ubiquinol-8
Succinate dehydrogenase (ubiquinone) iron-sulfur subunit SDH2/SDHB (EC 1.3.5.1)
  genes: Phpat.012G041900.1, Phpat.001G012300.1
  Succinate + Ubiquinone-8 => Fumarate + Ubiquinol-8
Succinate dehydrogenase (ubiquinone) plant-specific subunit SDH5
  genes: Phpat.021G006900.1
  Succinate + Ubiquinone-8 => Fumarate + Ubiquinol-8
Succinate dehydrogenase (ubiquinone) plant-specific subunit SDH6
  genes: Phpat.001G022700.1, Phpat.007G094500.1
  Succinate + Ubiquinone-8 => Fumarate + Ubiquinol-8
Succinate dehydrogenase (ubiquinone) plant-specific subunit SDH7
  genes: Phpat.007G032300.1
  Succinate + Ubiquinone-8 => Fumarate + Ubiquinol-8

Class: Energy

MetaCyc pathways covered: aerobic respiration I (cytochrome c); aerobic respiration III (alternative oxidase pathway)